# Methane metabolism - Actinobaculum sp. 313
KEGG pathway actt00680
Organism: Actinobaculum sp. 313 (Prokaryotes > Bacteria > Actinomycetota > Actinobaculum)
Projected from a reference pathway through KEGG orthologs, so not all of it need apply to this organism.
Class: Metabolism > Energy metabolism

Methane is metabolized principally by methanotrophs and methanogens in the global carbon cycle. Methanotrophs consume methane as the only source of carbon, while methanogens produce methane as a metabolic byproduct. Methylotrophs, which are microorganisms that can obtain energy for growth by oxidizing one-carbon compounds, such as methanol and methane, are situated between methanotrophs and methanogens. Methanogens can obtain energy for growth by converting a limited number of substrates to methane under anaerobic conditions. Three types of methanogenic pathways are known: CO2 to methane, methanol to methane, and acetate to methane. Methanogens use 2-mercaptoethanesulfonate (CoM; coenzyme M) as the terminal methyl carrier in methanogenesis and have four enzymes for CoM biosynthesis. Coenzyme B-Coenzyme M heterodisulfide reductase (Hdr), requiring for the final reaction steps of methanogenic pathway, is divided into two types: cytoplasmic HdrABC in most methanogens and membrane-bound HdrED in Methanosarcina species. In methanotrophs and methyltrophs methane is oxidized to form formaldehyde, which is at the diverging point for further oxidation to CO2 for energy source and assimilation for biosynthesis. There are three pathways that convert formaldehyde to C2 or C3 compounds: serine pathway, ribulose monophosphate pathway, and xylulose monophosphate pathway. The first two pathways are found in prokaryotes and the third is found in yeast. As a special case of methylotrophs, various amines can be used as carbon sources in trimethylamine metabolism.

## Serine biosynthesis, glycerate-3P => serine (module M00020, complete in this genome)
Step 1: 3-Phospho-D-glycerate => 3-Phosphonooxypyruvate. 3-Phospho-D-glycerate + NAD+ <=> 3-Phosphonooxypyruvate + NADH + H+ (R01513, EC 1.1.1.95). Catalysed by D-3-phosphoglycerate dehydrogenase / 2-oxoglutarate reductase: DDD63_02470, DDD63_07405.
Step 2: 3-Phosphonooxypyruvate => O-Phospho-L-serine. O-Phospho-L-serine + 2-Oxoglutarate <=> 3-Phosphonooxypyruvate + L-Glutamate (R04173, EC 2.6.1.52). Catalysed by phosphoserine aminotransferase: DDD63_01625.
Step 3: O-Phospho-L-serine => L-Serine. O-Phospho-L-serine + H2O <=> L-Serine + Orthophosphate (R00582, EC 3.1.3.3). Catalysed by phosphoserine phosphatase: serB (DDD63_06350).

## Formaldehyde assimilation, ribulose monophosphate pathway (module M00345, partly present)
Step 1: D-Ribulose 5-phosphate + Formaldehyde => D-arabino-Hex-3-ulose 6-phosphate. Reaction R05338. No gene is listed for this step.
Step 2: D-arabino-Hex-3-ulose 6-phosphate <=> D-Fructose 6-phosphate (R05339, EC 5.3.1.27). Catalysed by 6-phospho-3-hexuloisomerase: DDD63_03610.
Step 3: D-Fructose 6-phosphate => D-Fructose 1,6-bisphosphate. ATP + D-Fructose 6-phosphate <=> ADP + D-Fructose 1,6-bisphosphate (R00756, EC 2.7.1.11). Catalysed by 6-phosphofructokinase 1: DDD63_04410; ATP-dependent phosphofructokinase / diphosphate-dependent phosphofructokinase: DDD63_05125.
Step 4: D-Fructose 1,6-bisphosphate <=> D-Glyceraldehyde 3-phosphate. D-Fructose 1,6-bisphosphate <=> Glycerone phosphate + D-Glyceraldehyde 3-phosphate (R01068, EC 4.1.2.13). Catalysed by fructose-bisphosphate aldolase, class II: DDD63_10415.

## Further reactions
* Glycine => L-Serine. 5,10-Methylenetetrahydrofolate + Glycine + H2O <=> Tetrahydrofolate + L-Serine (R00945, EC 2.1.2.1). Catalysed by glycine hydroxymethyltransferase: DDD63_04455.
* Oxaloacetate => (S)-Malate. (S)-Malate + NAD+ <=> Oxaloacetate + NADH + H+ (R00342, EC 1.1.1.37). Catalysed by malate dehydrogenase: DDD63_04425.
* Acetate <=> Acetyl phosphate. ATP + Acetate <=> ADP + Acetyl phosphate (R00315, EC 2.7.2.1). Catalysed by acetate kinase: DDD63_04115.
* Acetyl phosphate <=> Acetyl-CoA. Acetyl-CoA + Orthophosphate <=> CoA + Acetyl phosphate (R00230, EC 2.3.1.8). Catalysed by phosphate acetyltransferase: DDD63_04120.
* (2R)-3-Sulfolactate => 3-Sulfopyruvate. (2R)-3-Sulfolactate + NAD+ <=> 3-Sulfopyruvate + NADH + H+ (R07136, EC 1.1.1.37). Catalysed by malate dehydrogenase: DDD63_04425.
* L-Serine => 5,10-Methylenetetrahydromethanopterin. L-Serine + 5,6,7,8-Tetrahydromethanopterin <=> 5,10-Methylenetetrahydromethanopterin + Glycine + H2O (R09099, EC 2.1.2.1). Catalysed by glycine hydroxymethyltransferase: DDD63_04455.
* 2-Phospho-D-glycerate <=> 3-Phospho-D-glycerate (R01518, EC 5.4.2.11). Catalysed by 2,3-bisphosphoglycerate-dependent phosphoglycerate mutase: gpmA (DDD63_01350).
* Acetyl-CoA => Pyruvate. 2 Reduced ferredoxin + Acetyl-CoA + CO2 + 2 H+ <=> 2 Oxidized ferredoxin + Pyruvate + CoA (R01196, EC 1.2.7.1). Catalysed by pyruvate ferredoxin oxidoreductase alpha subunit: porA (DDD63_05660); pyruvate ferredoxin oxidoreductase beta subunit: DDD63_05665; pyruvate ferredoxin oxidoreductase gamma subunit: DDD63_05655.

## Compounds on the reference map, across all species
CO2; Pyruvate; Acetyl-CoA; Acetate; Oxaloacetate; Glycine; Glyoxylate; Formate; L-Serine; Formaldehyde; Phosphoenolpyruvate; L-Tyrosine; D-Fructose 6-phosphate; Tetrahydrofolate; Glycerone phosphate; D-Glyceraldehyde 3-phosphate; Methanol; 5,10-Methylenetetrahydrofolate; (S)-Malate; Hydroxypyruvate; Glycerone; 3-Phospho-D-glycerate; D-Ribulose 5-phosphate; Methylamine; Acetyl phosphate; D-Xylulose 5-phosphate; CO; D-Glycerate; 2-Oxoadipate; D-Fructose 1,6-bisphosphate; Tyramine; Dimethylamine; Trimethylamine; Sulfoacetaldehyde; 2-Phospho-D-glycerate; Methanofuran; Coenzyme F420; Formylmethanofuran; O-Phospho-L-serine; S-Formylglutathione; N-Methyl-L-glutamate; Reduced coenzyme F420; Trimethylamine N-oxide; 5,6,7,8-Tetrahydromethanopterin; 5-Formyl-5,6,7,8-tetrahydromethanopterin; Methane; 3-Phosphonooxypyruvate; Coenzyme M; 2-(Methylthio)ethanesulfonate; 5,10-Methenyltetrahydromethanopterin; L-Malyl-CoA; 5,10-Methylenetetrahydromethanopterin; 5-Methyl-5,6,7,8-tetrahydromethanopterin; Coenzyme B; 5-Amino-6-(1-D-ribitylamino)uracil; Coenzyme M 7-mercaptoheptanoylthreonine-phosphate heterodisulfide; 3-Sulfopyruvate; D-arabino-Hex-3-ulose 6-phosphate; (2R)-O-Phospho-3-sulfolactate; (2R)-3-Sulfolactate; S-(Hydroxymethyl)glutathione; (R)-(Homo)2-citrate; 2-Oxopimelate; 2-Oxosuberate; 7-Oxoheptanoic acid; 7-Mercaptoheptanoic acid; 7-Mercaptoheptanoylthreonine; (-)-threo-Iso(homo)2-citrate; (R)-(Homo)3-citrate; (-)-threo-Iso(homo)3-citrate; 5-Methyl-H4SPT; Tetrahydrosarcinapterin; Coenzyme F420-3; Coenzyme F420-1; Coenzyme F420-0; 7,8-Didemethyl-8-hydroxy-5-deazariboflavin; (2S)-Lactyl-2-diphospho-5'-guanosine; (2S)-2-Phospholactate; cis-(Homo)2-aconitate; cis-(Homo)3-aconitate; gamma-Glutamyltyramine; (5-Formylfuran-3-yl)methyl phosphate; [5-(Aminomethyl)furan-3-yl]methyl phosphate; [5-(Aminomethyl)furan-3-yl]methyl diphosphate; (4-{4-[2-(gamma-L-Glutamylamino)ethyl]phenoxymethyl}furan-2-yl)methanamine; 5-Amino-5-(4-hydroxybenzyl)-6-(D-ribitylimino)-5,6-dihydrouracil; Dehydro coenzyme F420-0; Enolpyruvoyl-2-diphospho-5'-guanosine

## Modules complete in this genome
* Serine biosynthesis, glycerate-3P => serine (M00020)

## Related pathways
* Glycolysis / Gluconeogenesis; Pentose phosphate pathway; Glycine, serine and threonine metabolism; Lysine biosynthesis; Glyoxylate and dicarboxylate metabolism; Other carbon fixation pathways; Riboflavin metabolism; Folate biosynthesis; Nitrogen metabolism; Sulfur metabolism
